S-adenosyl-L-methionine biosynthesis in Rhizopus delemar RA 99-880

Class: Amino-acid biosynthesis. Proteins placed by automatic annotation (unreviewed entries).

Sub-pathway: S-adenosyl-L-methionine from L-methionine
Step 1 of 1: methionine adenosyltransferase (EC 2.5.1.6). Genes: RO3G_03743 (I1BS58), RO3G_11987 (I1CFP6)
  L-methionine + ATP + H2O = S-adenosyl-L-methionine + phosphate + diphosphate [RHEA:21080]

Not placed at a step:
Other members. Genes: RO3G_01016 (I1BJD2)
